AGORA2 Turicibacter sanguinis ERR2230131: Terpenoid backbone biosynthesis
Organism: Turicibacter sanguinis ERR2230131
14 reactions and 11 genes.

- Glyceraldehyde 3-phosphate + H+ + Pyruvate → CO2 + 1-deoxy-D-xylulose 5-phosphate in the cytosol. 1-deoxy-D-xylulose 5-phosphate synthase (EC 4.1.3.37), encoded by ERR2230131.contigs.RAST.CDS.2363 or ERR2230131.contigs.RAST.CDS.2740.
- 1-deoxy-D-xylulose 5-phosphate + H+ + NADPH ⇌ 2-C-methyl-D-erythritol 4-phosphate + NADP+ in the cytosol. 1-deoxy-D-xylulose reductoisomerase, reversible (EC 1.1.1.267), encoded by ERR2230131.contigs.RAST.CDS.789.
- 2-C-methyl-D-erythritol 4-phosphate + CTP + H+ → 4-(cytidine 5-diphospho)-2-C-methyl-D-erythritol + Diphosphate in the cytosol. 2-C-methyl-D-erythritol 4-phosphate cytidylyltransferase (EC 2.7.7.60), encoded by ERR2230131.contigs.RAST.CDS.1399.
- 4-(cytidine 5-diphospho)-2-C-methyl-D-erythritol + ATP → 2-phospho-4-(cytidine 5-diphospho)-2-C-methyl-D-erythritol + ADP + H+ in the cytosol. 4-(cytidine 5-diphospho)-2-C-methyl-D-erythritol kinase (EC 2.7.1.148), encoded by ERR2230131.contigs.RAST.CDS.2570.
- 2-phospho-4-(cytidine 5-diphospho)-2-C-methyl-D-erythritol → 2-C-methyl-D-erythritol 2,4-cyclodiphosphate + CMP in the cytosol. 2-C-methyl-D-erythritol 2,4-cyclodiphosphate synthase (EC 4.6.1.12), encoded by ERR2230131.contigs.RAST.CDS.1394.
- 2-C-methyl-D-erythritol 2,4-cyclodiphosphate + NADH → 1-hydroxy-2-methyl-2-(E)-butenyl 4-diphosphate + H2O + NAD+ in the cytosol. 2C-methyl-D-erythritol 2,4 cyclodiphosphate dehydratase (EC 1.17.7.1), encoded by ERR2230131.contigs.RAST.CDS.2457.
- 1-hydroxy-2-methyl-2-(E)-butenyl 4-diphosphate + H+ + NADH → Dimethylallyl diphosphate + H2O + NAD+ in the cytosol. 1-hydroxy-2-methyl-2-(E)-butenyl 4-diphosphate reductase (dmpp) (EC 1.17.1.2), encoded by ERR2230131.contigs.RAST.CDS.2463.
- 1-hydroxy-2-methyl-2-(E)-butenyl 4-diphosphate + H+ + NADPH ⇌ Dimethylallyl diphosphate + H2O + NADP+ in the cytosol. 4-hydroxy-3-methylbut-2-enyl diphosphate reductase (NADP), reversible (EC 1.17.1.2), encoded by ERR2230131.contigs.RAST.CDS.2463.
- 1-hydroxy-2-methyl-2-(E)-butenyl 4-diphosphate + H+ + NADH → H2O + Isopentenyl diphosphate + NAD+ in the cytosol. 1-hydroxy-2-methyl-2-(E)-butenyl 4-diphosphate reductase (ipdp) (EC 1.17.1.2), encoded by ERR2230131.contigs.RAST.CDS.2463.
- 2-trans,6-trans,10-trans-geranylgeranyl diphosphate(3-) + Isopentenyl diphosphate → all-trans-Pentaprenyl diphosphate + Diphosphate in the cytosol. geranylgeranyltranstransferase (EC 2.5.1.81), encoded by (ERR2230131.contigs.RAST.CDS.2302 or ERR2230131.contigs.RAST.CDS.2586) or ERR2230131.contigs.RAST.CDS.2583.
- Isopentenyl diphosphate + all-trans-Pentaprenyl diphosphate → all-trans-Hexaprenyl diphosphate + Diphosphate in the cytosol. trans-pentaprenyltranstransferase (EC 2.5.1.90), encoded by (ERR2230131.contigs.RAST.CDS.2586 or ERR2230131.contigs.RAST.CDS.2302) or ERR2230131.contigs.RAST.CDS.2583.
- all-trans-Hexaprenyl diphosphate + Isopentenyl diphosphate → all-trans-Heptaprenyl diphosphate + Diphosphate in the cytosol. trans-hexaprenyltranstransferase (EC 2.5.1.30), encoded by ERR2230131.contigs.RAST.CDS.2583 and (ERR2230131.contigs.RAST.CDS.2302 or ERR2230131.contigs.RAST.CDS.2586).
- all-trans-Heptaprenyl diphosphate + Isopentenyl diphosphate → all-trans-Octaprenyl diphosphate + Diphosphate in the cytosol. all-trans-Heptaprenyltransferase (EC 2.5.1.90), no gene assigned.
- 1-hydroxy-2-methyl-2-(E)-butenyl 4-diphosphate + H+ + NADPH → H2O + Isopentenyl diphosphate + NADP+ in the cytosol. isopentenyl-diphosphateNAD(P)+ oxidoreductase (EC 1.17.1.2), encoded by ERR2230131.contigs.RAST.CDS.2463.

Genes: ERR2230131.contigs.RAST.CDS.2570, ERR2230131.contigs.RAST.CDS.2463, ERR2230131.contigs.RAST.CDS.789, ERR2230131.contigs.RAST.CDS.2363, ERR2230131.contigs.RAST.CDS.2740, ERR2230131.contigs.RAST.CDS.2302, ERR2230131.contigs.RAST.CDS.2586, ERR2230131.contigs.RAST.CDS.2583, ERR2230131.contigs.RAST.CDS.2457, ERR2230131.contigs.RAST.CDS.1394, ERR2230131.contigs.RAST.CDS.1399